# Mrpl24
Organism: Rattus norvegicus (translated from human by orthology)
Evidence: text mining, prediction, high-throughput screens or automatic expansion of pathway diagrams; not curated as such by hand
Identifier: Q66H47
Protein name: Large ribosomal subunit protein uL24m

Text-mined or predicted regulation:
Transcription factors without a cited paper, each regulates transcription of Mrpl24: A6HTZ6, A6JL60, Myc, Nrf1, Six5 [ENCODE-proximal]; A6IYS9 [HOCOMOCO, ReMap, DoRothEA confidence C]; Ets1 [ENCODE-proximal, PAZAR, DoRothEA confidence D]; Foxp1, Hnf4a [PAZAR, DoRothEA confidence D]; Mef2a, Mef2c [ENCODE-distal]